Path2Models BMID000000141278: Fatty acid degradation
Organism: Mesorhizobium opportunistum (strain LMG 24607 / HAMBI 3007 / WSM2075)
24 reactions and 44 genes.
The model assigns no subsystems; reactions are grouped by the KEGG pathway of their KEGG reaction, so a group may be only a fragment of its pathway. Arrows are two-way because the pipeline did not curate directions.

1. (S)-3-Hydroxybutanoyl-CoA hydro-lyase (MNXR1863_i), EC 4.2.1.-, 4.2.1.116, 4.2.1.17, 4.2.1.55
   H2O + crotonoyl-CoA(4-) ⇌ (S)-3-hydroxybutanoyl-CoA(4-)  (intracellular)
   Genes: Mesop_6649 or Mesop_6684 or MetaCyc_GH56_108_MONOMER or MetaCyc_GH56_442_MONOMER or MetaCyc_GH56_1928_MONOMER or MetaCyc_GH56_2699_MONOMER or MetaCyc_GH56_4453_MONOMER or MetaCyc_GH56_4470_MONOMER or MetaCyc_GH56_4936_MONOMER or MetaCyc_GH56_4994_MONOMER or MetaCyc_GH56_5702_MONOMER or MetaCyc_GH56_6123_MONOMER or MetaCyc_GH56_6702_MONOMER

2. (S)-3-Hydroxybutanoyl-CoA:NAD+ oxidoreductase (MNXR2899_i), EC 1.1.1.157, 1.1.1.211, 1.1.1.35
   H(+) + NADH(2-) + acetoacetyl-CoA(4-) ⇌ (S)-3-hydroxybutanoyl-CoA(4-) + NAD(+)  (intracellular)
   Genes: Mesop_1107 or Mesop_6649 or Mesop_1623

3. (S)-3-Hydroxybutanoyl-CoA 3-epimerase (MNXR6494_i), EC 5.1.2.3
   (R)-3-hydroxybutanoyl-CoA(4-) ⇌ (S)-3-hydroxybutanoyl-CoA(4-)  (intracellular)
   Genes: Mesop_6649

4. (S)-hydroxyhexanoyl-CoA:NAD+ oxidoreductase (MNXR2901_i), EC 1.1.1.211, 1.1.1.35
   H(+) + NADH(2-) + 3-oxohexanoyl-CoA ⇌ (S)-3-hydroxyhexanoyl-CoA + NAD(+)  (intracellular)
   Genes: Mesop_1107 or Mesop_6649

5. (S)-Hydroxyhexanoyl-CoA hydro-lyase (MNXR1866_i), EC 4.2.1.-, 4.2.1.17, 4.2.1.74
   H2O + trans-hex-2-enoyl-CoA ⇌ (S)-3-hydroxyhexanoyl-CoA  (intracellular)
   Genes: Mesop_6649 or Mesop_6684

6. (S)-hydroxyoctanoyl-CoA:NAD+ oxidoreductase (MNXR2902_i), EC 1.1.1.211, 1.1.1.35
   H(+) + NADH(2-) + 3-oxooctanoyl-CoA ⇌ (S)-3-hydroxyoctanoyl-CoA + NAD(+)  (intracellular)
   Genes: Mesop_1107 or Mesop_6649

7. (S)-Hydroxyoctanoyl-CoA hydro-lyase (MNXR1867_i), EC 4.2.1.17, 4.2.1.74
   H2O + trans-oct-2-enoyl-CoA ⇌ (S)-3-hydroxyoctanoyl-CoA  (intracellular)
   Genes: Mesop_6649 or Mesop_6684

8. (S)-hydroxydecanoyl-CoA:NAD+ oxidoreductase (MNXR2903_i), EC 1.1.1.211, 1.1.1.35
   H(+) + NADH(2-) + 3-oxodecanoyl-CoA ⇌ (S)-3-hydroxydecanoyl-CoA + NAD(+)  (intracellular)
   Genes: Mesop_1107 or Mesop_6649

9. (S)-Hydroxydecanoyl-CoA hydro-lyase (MNXR1868_i), EC 4.2.1.17, 4.2.1.74
   H2O + trans-dec-2-enoyl-CoA ⇌ (S)-3-hydroxydecanoyl-CoA  (intracellular)
   Genes: Mesop_6649 or Mesop_6684 or MetaCyc_GH56_108_MONOMER or MetaCyc_GH56_442_MONOMER or MetaCyc_GH56_1928_MONOMER or MetaCyc_GH56_2699_MONOMER or MetaCyc_GH56_4453_MONOMER or MetaCyc_GH56_4470_MONOMER or MetaCyc_GH56_4936_MONOMER or MetaCyc_GH56_4994_MONOMER or MetaCyc_GH56_5702_MONOMER or MetaCyc_GH56_6123_MONOMER or MetaCyc_GH56_6702_MONOMER

10. (S)-3-hydroxydodecanoyl-CoA:NAD+ oxidoreductase (MNXR2904_i), EC 1.1.1.211, 1.1.1.35
   H(+) + NADH(2-) + 3-oxolauroyl-CoA ⇌ (S)-3-hydroxylauroyl-CoA + NAD(+)  (intracellular)
   Genes: Mesop_1107 or Mesop_6649

11. (S)-3-Hydroxydodecanoyl-CoA hydro-lyase (MNXR1869_i), EC 4.2.1.17, 4.2.1.74
   H2O + trans-dodec-2-enoyl-CoA(4-) ⇌ (S)-3-hydroxylauroyl-CoA  (intracellular)
   Genes: Mesop_6649 or Mesop_6684

12. primary_alcohol:NAD+ oxidoreductase (MNXR5765_i), EC 1.1.1.1, 1.1.1.71
   H(+) + NADH(2-) + aldehyde ⇌ NAD(+) + a primary alcohol  (intracellular)
   Genes: Mesop_4083 or MetaCyc_GH56_6656_MONOMER

13. (S)-3-Hydroxytetradecanoyl-CoA:NAD+ oxidoreductase (MNXR2905_i), EC 1.1.1.211, 1.1.1.35
   H(+) + NADH(2-) + 3-oxotetradecanoyl-CoA ⇌ (S)-3-hydroxytetradecanoyl-CoA + NAD(+)  (intracellular)
   Genes: Mesop_1107 or Mesop_6649

14. (S)-3-Hydroxytetradecanoyl-CoA hydro-lyase (MNXR1870_i), EC 4.2.1.17, 4.2.1.74
   H2O + trans-tetradec-2-enoyl-CoA ⇌ (S)-3-hydroxytetradecanoyl-CoA  (intracellular)
   Genes: Mesop_6649 or Mesop_6684

15. Aldehyde:NAD+ oxidoreductase (MNXR5569_i), EC 1.2.1.3, 1.2.1.5
   H2O + aldehyde + NAD(+) ⇌ 2 H(+) + NADH(2-) + fatty acid anion  (intracellular)
   Genes: Mesop_0262 or Mesop_2046 or Mesop_2914 or Mesop_6015 or MetaCyc_GH56_151_MONOMER or MetaCyc_GH56_264_MONOMER or MetaCyc_GH56_722_MONOMER or MetaCyc_GH56_1115_MONOMER or MetaCyc_GH56_1909_MONOMER or MetaCyc_GH56_1927_MONOMER or MetaCyc_GH56_2074_MONOMER or MetaCyc_GH56_2947_MONOMER or MetaCyc_GH56_3146_MONOMER or MetaCyc_GH56_6040_MONOMER or MetaCyc_GH56_6326_MONOMER or MetaCyc_GH56_6402_MONOMER or MetaCyc_GH56_2835_MONOMER or MetaCyc_GH56_3087_MONOMER or MetaCyc_GH56_6077_MONOMER or MetaCyc_GH56_6083_MONOMER

16. (S)-3-Hydroxyhexadecanoyl-CoA:NAD+ oxidoreductase (MNXR2906_i), EC 1.1.1.211, 1.1.1.35
   H(+) + NADH(2-) + 3-oxopalmitoyl-CoA(4-) ⇌ NAD(+) + (S)-3-hydroxypalmitoyl-CoA  (intracellular)
   Genes: Mesop_1107 or Mesop_6649

17. (S)-3-Hydroxyhexadecanoyl-CoA hydro-lyase (MNXR1871_i), EC 4.2.1.17, 4.2.1.74
   H2O + (E)-hexadec-2-enoyl-CoA ⇌ (S)-3-hydroxypalmitoyl-CoA  (intracellular)
   Genes: Mesop_6649 or Mesop_6684

18. rubredoxin:NAD+ oxidoreductase (MNXR20782_i), EC 1.18.1.1, 1.18.1.3, 1.18.1.4
   H(+) + 2 a reduced rubredoxin + NAD(+) ⇌ NADH(2-) + 2 an oxidized rubredoxin  (intracellular)
   Genes: Mesop_0470

19. Long-chain-fatty-acid:[acyl-carrier-protein] ligase (AMP-forming) (MNXR59248_i), EC 6.2.1.20
   ATP + oleate + holo-[acyl-carrier protein] ⇌ diphosphate(3-) + AMP + acyl-[acyl-carrier protein]  (intracellular)
   Genes: Mesop_0089

20. Palmitate:CoA ligase (AMP-forming) (MNXR2003_i), EC 6.2.1.12, 6.2.1.3
   diphosphate(3-) + AMP + palmitoyl-CoA ⇌ palmitate + CoA + ATP  (intracellular)
   Genes: Mesop_0119

21. cis,cis-3,6-Dodecadienoyl-CoA delta3-cis-delta2-trans-isomerase (MNXR41664_i), EC 5.3.3.8
   trans,cis-Lauro-2,6-dienoyl-CoA ⇌ cis,cis-3,6-Dodecadienoyl-CoA  (intracellular)
   Genes: Mesop_6649

22. butanoyl-CoA:acetyl-CoA C-butanoyltransferase (MNXR343_i), EC 2.3.1.155, 2.3.1.16, 2.3.1.9
   CoA + 3-oxohexanoyl-CoA ⇌ acetyl-CoA(4-) + butanoyl-CoA  (intracellular)
   Genes: Mesop_1352 or Mesop_5429 or Mesop_6650

23. Acetyl-CoA:acetyl-CoA C-acetyltransferase (MNXR341_i), EC 2.3.1.16, 2.3.1.9
   CoA + acetoacetyl-CoA(4-) ⇌ 2 acetyl-CoA(4-)  (intracellular)
   Genes: Mesop_1352 or Mesop_5429 or Mesop_6650

24. Glutaryl-CoA:(acceptor) 2,3-oxidoreductase (decarboxylating) (MNXR55598_i), EC 1.3.8.6, 1.3.99.7
   H(+) + CO(2) + crotonoyl-CoA(4-) + FADH2 ⇌ 2 H(+) + glutaryl-CoA(5-) + FAD  (intracellular)
   Genes: Mesop_2038